One subsystem of EMBL GEMs Paracoccus isoporae DSM 22220, a genome-scale metabolic model of Paracoccus isoporae DSM 22220: 119 reactions and 98 genes.
The model file names no subsystems; reactions are grouped by the subsystem or pathway that their identifiers have in BiGG, VMH, KEGG or MetaCyc, so a group may be only a fragment of its pathway.

reaction | equation | compartment | EC | gene rule | PMID
4-amino-4-deoxychorismate synthase | Chorismate + L-Glutamine -> 4-amino-4-deoxychorismate + L-Glutamate | cytosol | 2.6.1.85 | WP_090523408.1 | -
4-aminobenzoate synthase | 4-amino-4-deoxychorismate -> 4-Aminobenzoate + H+ + Pyruvate | cytosol | 4.1.3.38 | WP_090523408.1 or WP_090524733.1 | -
Dihydropteroate synthase | 4-Aminobenzoate + 6-hydroxymethyl-dihydropterin pyrophosphate -> Dihydropteroate + Diphosphate | cytosol | 2.5.1.15 | WP_090522756.1 | -
Dihydrofolate synthase | ATP + Dihydropteroate + L-Glutamate -> ADP + 7,8-Dihydrofolate + H+ + Phosphate | cytosol | 6.3.2.17 | WP_090522756.1 or WP_090524297.1 | -
Dihydrofolate reductase | 7,8-Dihydrofolate + H+ + Nicotinamide adenine dinucleotide phosphate - reduced <-> Nicotinamide adenine dinucleotide phosphate + 5,6,7,8-Tetrahydrofolate | cytosol | 1.5.1.3 | WP_090522786.1 | -
Gamma-glutamylcysteine synthetase | ATP + L-Cysteine + L-Glutamate -> ADP + Gamma-L-Glutamyl-L-cysteine + H+ + Phosphate | cytosol | 6.3.2.2 | - | -
Glutathione synthetase | ATP + Gamma-L-Glutamyl-L-cysteine + Glycine -> ADP + Reduced glutathione + H+ + Phosphate | cytosol | 6.3.2.3 | WP_090525435.1 | -
Formaldehyde glutathione ligase (spontaneous) | Formaldehyde + Reduced glutathione <-> Hydroxymethylglutathione | cytosol | 4.4.1.22 | none (spontaneous) | -
Formaldehyde dehydrogenase | Hydroxymethylglutathione + Nicotinamide adenine dinucleotide <-> S-Formylglutathione + H+ + Nicotinamide adenine dinucleotide - reduced | cytosol | 1.1.1, 1.1.1.284 | WP_090521401.1 | -
S-Formylglutathione hydralase | S-Formylglutathione + H2O -> Formate + Reduced glutathione + H+ | cytosol | 3.1.2.12 | WP_090521403.1 | -
Glutathione oxidoreductase | Oxidized glutathione + H+ + Nicotinamide adenine dinucleotide phosphate - reduced <-> 2 Reduced glutathione + Nicotinamide adenine dinucleotide phosphate | cytosol | 1.8.1.7 | WP_090523576.1 or WP_090525057.1 | -
Glutamyl-tRNA synthetase | ATP + L-Glutamate + TRNA (Glu) -> AMP + L-Glutamyl-tRNA(Glu) + Diphosphate | cytosol | 6.1.1.24 | WP_090519859.1 or WP_090523444.1 | -
Glutamyl-tRNA reductase | L-Glutamyl-tRNA(Glu) + H+ + Nicotinamide adenine dinucleotide phosphate - reduced -> L-Glutamate 1-semialdehyde + Nicotinamide adenine dinucleotide phosphate + TRNA (Glu) | cytosol | 1.2.1.70 | - | -
Glutamate-1-semialdehyde aminotransferase | L-Glutamate 1-semialdehyde <-> 5-Amino-4-oxopentanoate | cytosol | 5.4.3.8 | - | -
Porphobilinogen synthase | 2 5-Amino-4-oxopentanoate -> H+ + 2 H2O + Porphobilinogen | cytosol | 4.2.1.24 | WP_090523400.1 | -
Hydroxymethylbilane synthase | H2O + 4 Porphobilinogen -> Hydroxymethylbilane + 4 Ammonium | cytosol | 4.3.1.8 | WP_090521479.1 | -
Uroporphyrinogen-III synthase | Hydroxymethylbilane -> H2O + Uroporphyrinogen III | cytosol | 4.2.1.75 | WP_090520707.1 | -
Uroporphyrinogen methyltransferase | 2 S-Adenosyl-L-methionine + Uroporphyrinogen III -> 2 S-Adenosyl-L-homocysteine + Dihydrosirohydrochlorin + H+ | cytosol | 2.1.1.107 | WP_090520707.1 | -
Sirohydrochlorin dehydrogenase (NAD) | Dihydrosirohydrochlorin + Nicotinamide adenine dinucleotide -> H+ + Nicotinamide adenine dinucleotide - reduced + Sirohydrochlorin | cytosol | 1.3.1.76 | WP_090520707.1 | -
Sirohydrochlorin ferrochelatase | Fe2+ + Sirohydrochlorin -> 3 H+ + Siroheme | cytosol | 4.99.1.4 | WP_090520707.1 | -
Uroporphyrinogen decarboxylase (uroporphyrinogen III) | 4 H+ + Uroporphyrinogen III -> 4 CO2 + Coproporphyrinogen III | cytosol | 4.1.1.37 | WP_090521477.1 | -
Coproporphyrinogen oxidase (O2 required) | Coproporphyrinogen III + 2 H+ + O2 -> 2 CO2 + 2 H2O + Protoporphyrinogen IX | cytosol | 1.3.3.3 | WP_090520779.1 or WP_090524158.1 | -
Protoporphyrinogen oxidase (aerobic) | 1.5 O2 + Protoporphyrinogen IX -> 3 H2O + Protoporphyrin | cytosol | 1.3.3.4 | WP_090520225.1 or WP_090520766.1 | -
Ferrochelatase | Fe2+ + Protoporphyrin -> 2 H+ + Protoheme | cytosol | 4.99.1.1 | WP_090523907.1 | -
Heme O synthase | Farnesyl diphosphate + H2O + Protoheme -> Heme O + Diphosphate | cytosol | 2.5.1.- | WP_090520033.1 | -
Oxygen Independent coproporphyrinogen-III oxidase | 2 S-Adenosyl-L-methionine + Coproporphyrinogen III -> 2 CO2 + 2 5'-Deoxyadenosine + 2 L-Methionine + Protoporphyrinogen IX | cytosol | 1.3.99.22 | WP_090520779.1 | -
5'-deoxyadenosine nuclosidase | 5'-Deoxyadenosine + H2O -> 5'-deoxyribose + Adenine | cytosol | - | WP_090523777.1 | -
O-Phospho-4-hydroxy-L-threonine:2-oxoglutarate aminotransferase | L-Glutamate + 2-Oxo-3-hydroxy-4-phosphobutanoate <-> 2-Oxoglutarate + O-Phospho-4-hydroxy-L-threonine | cytosol | 2.6.1.52 | - | -
4-Hydroxy-L-threonine synthase | H2O + O-Phospho-4-hydroxy-L-threonine -> 4-Hydroxy-L-threonine + Phosphate | cytosol | 4.2.3.1 | WP_090520023.1 | -
4-Hydroxy-L-threonine kinase | 4-Hydroxy-L-threonine + ATP -> ADP + H+ + O-Phospho-4-hydroxy-L-threonine | cytosol | 2.7.1 | - | -
Pyridoxine 5'-phosphate synthase | 1-deoxy-D-xylulose 5-phosphate + Nicotinamide adenine dinucleotide + O-Phospho-4-hydroxy-L-threonine -> CO2 + H+ + 2 H2O + Nicotinamide adenine dinucleotide - reduced + Pyridoxine 5'-phosphate + Phosphate | cytosol | - | WP_090520221.1 and WP_090522173.1 | -
Pyridoxine 5'-phosphate oxidase | O2 + Pyridoxine 5'-phosphate -> Hydrogen peroxide + Pyridoxal 5'-phosphate | cytosol | 1.4.3.5 | WP_090521704.1 | -
D-alanine transaminase | D-Alanine + Pyridoxal 5'-phosphate -> Pyridoxamine 5'-phosphate + Pyruvate | cytosol | - | WP_090523455.1 | -
Hypothetical enyme | H2O + Pyridoxamine 5'-phosphate -> Phosphate + Pyridoxamine | cytosol | 3.1.3.74 | WP_090525638.1 | -
Pyridoxamine 5'-phosphate oxidase | H2O + O2 + Pyridoxamine 5'-phosphate -> Hydrogen peroxide + Ammonium + Pyridoxal 5'-phosphate | cytosol | 1.4.3.5 | WP_090521704.1 | -
Alanine transaminase | L-Alanine + Pyridoxal 5'-phosphate -> Pyridoxamine 5'-phosphate + Pyruvate | cytosol | - | WP_090523455.1 | -
Pyridoxal 5-phosphate phosphatase | H2O + Pyridoxal 5'-phosphate -> Phosphate + Pyridoxal | cytosol | 3.1.3.74 | WP_090525638.1 | -
Pyridoxal kinase | ATP + Pyridoxal -> ADP + H+ + Pyridoxal 5'-phosphate | cytosol | 2.7.1.35 | - | -
Pyridoxine 5-phosphate phosphatase | H2O + Pyridoxine 5'-phosphate -> Phosphate + Pyridoxine | cytosol | 3.1.3.74 | WP_090525638.1 | -
S-adenosylmethione:2-demthylmenaquinole methyltransferase (menaquinone 8) | 2-Demethylmenaquinol 8 + S-Adenosyl-L-methionine -> S-Adenosyl-L-homocysteine + H+ + Menaquinol 8 | cytosol | 2.1.1.163 | WP_090522009.1 | -
Biotin synthase | Dethiobiotin + 2 Sulfur <-> Biotin + Hydrogen sulfide | cytosol | 2.8.1.6 | - | -
Cyclic pyranopterin monophosphate synthase | GTP + H2O -> Cyclic pyranopterin monophosphate + Diphosphate | cytosol | 4.1.99.18 | WP_090520171.1 and WP_090521728.1 | -
Molybdopterin synthase | Cyclic pyranopterin monophosphate + Cu2+ + 2 MoaD Protein with thiocarboxylate -> 5 H+ + 2 MoaD Protein with carboxylate + Molybdopterin | cytosol | - | WP_090523754.1 and WP_090523966.1 | -
Molybdopterin synthase sulfurylase | ATP + H+ + MoaD Protein with carboxylate -> MoaD Protein with bound AMP + Diphosphate | cytosol | - | WP_090523955.1 | -
MoaD sulfuration (nadh, assumed) | IscS with bound sulfur + MoaD Protein with bound AMP + Nicotinamide adenine dinucleotide - reduced -> AMP + IscS sulfur acceptor protein + MoaD Protein with thiocarboxylate + Nicotinamide adenine dinucleotide | cytosol | - | - | -
ISC Cysteine desulfuration | L-Cysteine + IscS sulfur acceptor protein -> L-Alanine + IscS with bound sulfur | cytosol | - | WP_090525441.1 | -
Molybdopterin adenylyltransferase | ATP + H+ + Molybdopterin -> Adenylated molybdopterin + Diphosphate | cytosol | 2.7.7.75 | WP_090520480.1 | -
Bis-molybdenum cofactor synthase | Molybdenum cofactor + Adenylated molybdopterin -> AMP + Bis-molybdenum cofactor + Cu2+ | cytosol | - | WP_090521730.1 | -
Bis-molybdopterin guanine dinucleotide synthase (single GDP) | Bis-molybdenum cofactor + GTP + H+ -> Bis-molybdopterin mono-guanine dinucleotide + Diphosphate | cytosol | - | WP_090523239.1 | -
Bis-molybdopterin guanine dinucleotide synthase | Bis-molybdopterin mono-guanine dinucleotide + GTP + H+ -> Bis-molybdopterin guanine dinucleotide + Diphosphate | cytosol | - | WP_090523239.1 | -
Molybdenum cofactor synthase | 2 H+ + Molybdate + Adenylated molybdopterin -> AMP + Cu2+ + H2O + Molybdenum cofactor | cytosol | - | WP_090521730.1 | -
3,4-Dihydroxy-2-butanone-4-phosphate synthase | D-Ribulose 5-phosphate -> 3,4-dihydroxy-2-butanone 4-phosphate + Formate + H+ | cytosol | 4.1.99.12 | WP_090521571.1 or WP_090522132.1 | -
Riboflavin synthase | 4-(1-D-Ribitylamino)-5-aminouracil + 3,4-dihydroxy-2-butanone 4-phosphate -> 6,7-Dimethyl-8-(1-D-ribityl)lumazine + 2 H2O + Phosphate | cytosol | 2.5.1.78 | WP_090521570.1 or (WP_090521496.1 and WP_090521570.1) | -
Riboflavin synthase | 2 6,7-Dimethyl-8-(1-D-ribityl)lumazine -> 4-(1-D-Ribitylamino)-5-aminouracil + Riboflavin | cytosol | 2.5.1.9 | WP_090521496.1 or WP_090521570.1 or (WP_090521496.1 and WP_090521570.1) | -
Riboflavin kinase | ATP + Riboflavin -> ADP + FMN + H+ | cytosol | 2.7.1.26 | WP_090522096.1 or WP_090525331.1 | -
FMN adenylyltransferase | ATP + FMN + H+ -> Flavin adenine dinucleotide oxidized + Diphosphate | cytosol | 2.7.7.2 | WP_090525331.1 | -
FMN reductase | FMN + H+ + Nicotinamide adenine dinucleotide - reduced -> Reduced FMN + Nicotinamide adenine dinucleotide | cytosol | 1.5.1.42 | WP_090520839.1 or WP_090521923.1 | -
FMN reductase | FMN + H+ + Nicotinamide adenine dinucleotide phosphate - reduced -> Reduced FMN + Nicotinamide adenine dinucleotide phosphate | cytosol | 1.5.1.39 | WP_090521923.1 | -
1,4-dihydroxy-2-napthoyl-CoA synthase | H+ + O-Succinylbenzoyl-CoA -> 1,4-dihydroxy-2-napthoyl-CoA + H2O | cytosol | - | - | -
1,4-dihydroxy-2-napthoyl-CoA thioesterase | 1,4-dihydroxy-2-napthoyl-CoA + H2O -> Coenzyme A + 1,4-Dihydroxy-2-naphthoate + H+ | cytosol | - | WP_090522063.1 | -
1,4-dihydroxy-2-naphthoate octaprenyltransferase | 1,4-Dihydroxy-2-naphthoate + All-trans-Octaprenyl diphosphate -> 2-Demethylmenaquinone 8 + CO2 + H+ + Diphosphate | cytosol | - | - | -
S-adenosylmethione:2-demethylmenaquinone methyltransferase | 2-Demethylmenaquinone 8 + S-Adenosyl-L-methionine -> S-Adenosyl-L-homocysteine + H+ + Menaquinone 8 | cytosol | - | WP_090520127.1 or WP_090522009.1 | -
1-Deoxy-D-xylulose kinase | ATP + 1-deoxy-D-xylulose -> ADP + 1-deoxy-D-xylulose 5-phosphate + H+ | cytosol | 2.7.1 | WP_090522094.1 | -
1-deoxy-D-xylulose reductoisomerase | 1-deoxy-D-xylulose 5-phosphate + H+ + Nicotinamide adenine dinucleotide phosphate - reduced -> 2-C-methyl-D-erythritol 4-phosphate + Nicotinamide adenine dinucleotide phosphate | cytosol | 1.1.1.267 | WP_090523364.1 | -
2-C-methyl-D-erythritol 4-phosphate cytidylyltransferase | 2-C-methyl-D-erythritol 4-phosphate + CTP + H+ -> 4-(cytidine 5'-diphospho)-2-C-methyl-D-erythritol + Diphosphate | cytosol | 2.7.7.60 | - | -
4-(cytidine 5'-diphospho)-2-C-methyl-D-erythritol kinase | 4-(cytidine 5'-diphospho)-2-C-methyl-D-erythritol + ATP -> 2-phospho-4-(cytidine 5'-diphospho)-2-C-methyl-D-erythritol + ADP + H+ | cytosol | 2.7.1.148 | WP_090522175.1 | -
2-C-methyl-D-erythritol 2,4-cyclodiphosphate synthase | 2-phospho-4-(cytidine 5'-diphospho)-2-C-methyl-D-erythritol -> 2-C-methyl-D-erythritol 2,4-cyclodiphosphate + CMP | cytosol | 4.6.1.12 | WP_090523572.1 | -
2C-methyl-D-erythritol 2,4 cyclodiphosphate dehydratase | 2-C-methyl-D-erythritol 2,4-cyclodiphosphate + Nicotinamide adenine dinucleotide - reduced -> 1-hydroxy-2-methyl-2-(E)-butenyl 4-diphosphate + H2O + Nicotinamide adenine dinucleotide | cytosol | - | WP_090521893.1 | -
1-hydroxy-2-methyl-2-(E)-butenyl 4-diphosphate reductase (dmpp) | H+ + 1-hydroxy-2-methyl-2-(E)-butenyl 4-diphosphate + Nicotinamide adenine dinucleotide - reduced -> Dimethylallyl diphosphate + H2O + Nicotinamide adenine dinucleotide | cytosol | 1.17.1.2 | WP_090521167.1 or WP_090522859.1 | -
Dimethylallyltranstransferase | Dimethylallyl diphosphate + Isopentenyl diphosphate -> Geranyl diphosphate + Diphosphate | cytosol | 2.5.1.1 | WP_090522019.1 or WP_090523731.1 | -
Geranyltranstransferase | Geranyl diphosphate + Isopentenyl diphosphate -> Farnesyl diphosphate + Diphosphate | cytosol | 2.5.1.10 | WP_090522019.1 or WP_090523731.1 | -
Octaprenyl pyrophosphate synthase | Farnesyl diphosphate + 5 Isopentenyl diphosphate -> All-trans-Octaprenyl diphosphate + 5 Diphosphate | cytosol | 2.5.1.90 | WP_090523731.1 | -
Undecaprenyl diphosphate synthase | Farnesyl diphosphate + 8 Isopentenyl diphosphate -> 8 Diphosphate + Undecaprenyl diphosphate | cytosol | 2.5.1, 2.5.1.31, 2.5.1. | WP_090523359.1 | -
1-hydroxy-2-methyl-2-(E)-butenyl 4-diphosphate reductase (ipdp) | H+ + 1-hydroxy-2-methyl-2-(E)-butenyl 4-diphosphate + Nicotinamide adenine dinucleotide - reduced -> H2O + Isopentenyl diphosphate + Nicotinamide adenine dinucleotide | cytosol | 1.17.1.2 | WP_090521167.1 or WP_090522859.1 | -
Erythrose 4-phosphate dehydrogenase | D-Erythrose 4-phosphate + H2O + Nicotinamide adenine dinucleotide <-> 4-Phospho-D-erythronate + 2 H+ + Nicotinamide adenine dinucleotide - reduced | cytosol | 1.2.1.72 | WP_090523041.1 | -
Erythronate 4-phosphate (4per) dehydrogenase | 4-Phospho-D-erythronate + Nicotinamide adenine dinucleotide <-> H+ + Nicotinamide adenine dinucleotide - reduced + 2-Oxo-3-hydroxy-4-phosphobutanoate | cytosol | 1.1.1.290 | - | -
FAD reductase | Flavin adenine dinucleotide oxidized + H+ + Nicotinamide adenine dinucleotide - reduced -> Flavin adenine dinucleotide reduced + Nicotinamide adenine dinucleotide | cytosol | 1.5.1.45 | WP_090525257.1 | -
GDP diphosphokinase | ATP + GDP -> AMP + H+ + Guanosine 3',5'-bis(diphosphate) | cytosol | 2.7.6.5 | WP_090522869.1 | -
Guanosine-3',5'-bis(diphosphate) 3'-diphosphatase | H2O + Guanosine 3',5'-bis(diphosphate) -> GDP + Diphosphate | cytosol | 3.1.7.2 | WP_090522869.1 | -
Glutathione hydralase (periplasmic) | Reduced glutathione + H2O -> Cys-Gly + L-Glutamate | periplasm | 3.4.19, 3.4.19.13 | WP_090520333.1 | -
GTP cyclohydrolase I | GTP + H2O -> 2-Amino-4-hydroxy-6-(erythro-1,2,3-trihydroxypropyl)dihydropteridine triphosphate + Formate + H+ | cytosol | 3.5.4.16 | WP_090523669.1 or WP_090523702.1 | -
Dihydroneopterin triphosphate pyrophosphatase | 2-Amino-4-hydroxy-6-(erythro-1,2,3-trihydroxypropyl)dihydropteridine triphosphate + H2O -> Dihydroneopterin monophosphate + H+ + Diphosphate | cytosol | 3.6.1.67 | WP_090520083.1 or WP_090520554.1 or WP_090520998.1 or WP_090523475.1 or WP_090523795.1 or WP_090525025.1 | -
Dihydroneopterin monophosphate dephosphorylase | Dihydroneopterin monophosphate + H2O -> Dihydroneopterin + Phosphate | cytosol | 3.6.1.- | WP_090520083.1 or WP_090520554.1 or WP_090522925.1 or WP_090523475.1 or WP_090525025.1 | -
Dihydroneopterin aldolase reversible | Dihydroneopterin <-> 6-hydroxymethyl dihydropterin + Glycolaldehyde | cytosol | 4.1.2.25 | WP_090524327.1 | -
6-hydroxymethyl-dihydropterin pyrophosphokinase | 6-hydroxymethyl dihydropterin + ATP -> 6-hydroxymethyl-dihydropterin pyrophosphate + AMP + H+ | cytosol | 2.7.6.3 | WP_090522865.1 | -
GTP cyclohydrolase II (25drapp) | GTP + 3 H2O -> 2,5-Diamino-6-(ribosylamino)-4-(3H)-pyrimidinone 5'-phosphate + Formate + 2 H+ + Diphosphate | cytosol | 3.5.4.25 | WP_090521571.1 or WP_090522132.1 | -
Diaminohydroxyphosphoribosylaminopryrimidine deaminase (25drapp) | 2,5-Diamino-6-(ribosylamino)-4-(3H)-pyrimidinone 5'-phosphate + H+ + H2O -> 5-Amino-6-(5'-phosphoribosylamino)uracil + Ammonium | cytosol | 3.5.4.26 | WP_090521490.1 | -
5-amino-6-(5-phosphoribosylamino)uracil reductase | 5-Amino-6-(5'-phosphoribosylamino)uracil + H+ + Nicotinamide adenine dinucleotide phosphate - reduced -> 5-Amino-6-(5'-phosphoribitylamino)uracil + Nicotinamide adenine dinucleotide phosphate | cytosol | 1.1.1.193 | WP_090521490.1 | -
Pyrimidine phosphatase | 5-Amino-6-(5'-phosphoribitylamino)uracil + H2O -> 4-(1-D-Ribitylamino)-5-aminouracil + Phosphate | cytosol | 3.1.3.- | - | -
GTP diphosphokinase | ATP + GTP -> AMP + Guanosine 3'-diphosphate 5'-triphosphate + H+ | cytosol | 2.7.6.5 | WP_090522869.1 | -
Guanosine 3'-diphosphate 5'-triphosphate 3'-diphosphatase | Guanosine 3'-diphosphate 5'-triphosphate + H2O -> GTP + Diphosphate | cytosol | 3.1.7.2 | WP_090522869.1 | -
Hydroxyethylthiazole kinase | 4-Methyl-5-(2-hydroxyethyl)-thiazole + ATP -> 4-Methyl-5-(2-phosphoethyl)-thiazole + ADP + H+ | cytosol | 2.7.1.50 | - | -
Thiamine-phosphate diphosphorylase | 2-Methyl-4-amino-5-hydroxymethylpyrimidine diphosphate + 4-Methyl-5-(2-phosphoethyl)-thiazole + H+ -> Diphosphate + Thiamin monophosphate | cytosol | 2.5.1.3 | WP_090520457.1 or WP_090522727.1 or WP_090523696.1 | -
Thiamine-phosphate kinase | ATP + Thiamin monophosphate -> ADP + Thiamine diphosphate | cytosol | 2.7.4.16 | - | -
Hydroxymethylpyrimidine kinase (ATP) | 4-Amino-5-hydroxymethyl-2-methylpyrimidine + ATP -> 4-Amino-2-methyl-5-phosphomethylpyrimidine + ADP + H+ | cytosol | 2.7.1.49 | WP_090520457.1 | -
Phosphomethylpyrimidine kinase | 4-Amino-2-methyl-5-phosphomethylpyrimidine + ATP -> 2-Methyl-4-amino-5-hydroxymethylpyrimidine diphosphate + ADP | cytosol | 2.7.4.7 | WP_090520457.1 | -
Lipoyl(octanoyl) transferase | H+ + Octanoyl-ACP (n-C8:0ACP) -> Acyl carrier protein + Octanoate (protein bound) | cytosol | - | WP_090519884.1 | -
Lipoate synthase | [4Fe-4S] iron-sulfur cluster + 2 S-Adenosyl-L-methionine + H+ + Nicotinamide adenine dinucleotide + Octanoate (protein bound) -> [2Fe-2S] iron-sulfur cluster + 2 5'-Deoxyadenosine + 2 Fe2+ + Lipoate (protein bound) + 2 L-Methionine + Nicotinamide adenine dinucleotide - reduced | cytosol | - | WP_090521533.1 | -
Biotin synthase | [2Fe-2S] iron-sulfur cluster + S-Adenosyl-L-methionine + Dethiobiotin -> [2Fe-1S] desulfurated iron-sulfur cluster + Biotin + 5'-Deoxyadenosine + H+ + L-Methionine | cytosol | - | - | -
SUF [2Fe-2S] regeneration | [2Fe-1S] desulfurated iron-sulfur cluster + ATP + H2O + SufBCD scaffold complex + SufSE with bound sulfur -> ADP + 5 H+ + Phosphate + SufBCD with bound [2Fe-2S] cluster + SufSE sulfur acceptor complex | cytosol | - | WP_090521176.1 and WP_090525442.1 and WP_090525444.1 and WP_090525448.1 and WP_090525487.1 | -
SUF [2Fe-2S] Synthesis II | ATP + Flavin adenine dinucleotide reduced + 2 Fe2+ + H2O + SufBCD with bound [2Fe-2S] cluster + 2 SufSE with bound sulfur -> ADP + Flavin adenine dinucleotide oxidized + 7 H+ + Phosphate + SufBCD with two bound [2Fe-2S] clusters + 2 SufSE sulfur acceptor complex | cytosol | - | - | -
SUF [4Fe-4S] Reduction | Flavin adenine dinucleotide reduced + 2 H+ + SufBCD with two bound [2Fe-2S] clusters -> Flavin adenine dinucleotide oxidized + SufBCD with bound [4Fe-4S] cluster | cytosol | - | WP_090525442.1 and WP_090525444.1 and WP_090525487.1 | -
SUF [4Fe-4S] Transfer | 4 H+ + SufBCD with bound [4Fe-4S] cluster -> [4Fe-4S] iron-sulfur cluster + SufBCD scaffold complex | cytosol | - | WP_090523245.1 and WP_090525442.1 and WP_090525444.1 and WP_090525487.1 | -
SUF Cysteine desulfuration | L-Cysteine + SufSE sulfur acceptor complex -> L-Alanine + SufSE with bound sulfur | cytosol | - | WP_090521176.1 and WP_090525448.1 | -
SUF [2Fe-2S] Transfer | 4 H+ + SufBCD with bound [2Fe-2S] cluster -> [2Fe-2S] iron-sulfur cluster + SufBCD scaffold complex | cytosol | - | WP_090523245.1 and WP_090525442.1 and WP_090525444.1 and WP_090525487.1 | -
3-methyl-2-oxobutanoate hydroxymethyltransferase | 3-Methyl-2-oxobutanoate + H2O + 5,10-Methylenetetrahydrofolate -> 2-Dehydropantoate + 5,6,7,8-Tetrahydrofolate | cytosol | 2.1.2.11 | - | -
2-dehydropantoate 2-reductase | 2-Dehydropantoate + H+ + Nicotinamide adenine dinucleotide phosphate - reduced -> Nicotinamide adenine dinucleotide phosphate + (R)-Pantoate | cytosol | 1.1.1.169 | WP_090524479.1 | -
Pantothenate synthase | Beta-Alanine + ATP + (R)-Pantoate -> AMP + H+ + (R)-Pantothenate + Diphosphate | cytosol | 6.3.2.1 | - | -
Pantothenate kinase | ATP + (R)-Pantothenate -> D-4'-Phosphopantothenate + ADP + H+ | cytosol | 2.7.1.33 | WP_090519969.1 | -
Phosphopantothenate-cysteine ligase | D-4'-Phosphopantothenate + CTP + L-Cysteine -> N-((R)-4-Phosphopantothenoyl)-L-cysteine + CMP + H+ + Diphosphate | cytosol | 6.3.2.5 | WP_090525439.1 | -
Phosphopantothenoylcysteine decarboxylase | N-((R)-4-Phosphopantothenoyl)-L-cysteine + H+ -> CO2 + Pantetheine 4'-phosphate | cytosol | 4.1.1.36 | WP_090525439.1 | -
Pantetheine-phosphate adenylyltransferase | ATP + H+ + Pantetheine 4'-phosphate -> Dephospho-CoA + Diphosphate | cytosol | 2.7.7.3 | WP_090523047.1 | -
Dephospho-CoA kinase | ATP + Dephospho-CoA -> ADP + Coenzyme A + H+ | cytosol | 2.7.1.24 | WP_090520762.1 | -
NAD diphosphatase | H2O + Nicotinamide adenine dinucleotide -> AMP + 2 H+ + NMN | cytosol | 3.6.1.9 | WP_090521637.1 | -
NAD kinase | ATP + Nicotinamide adenine dinucleotide -> ADP + H+ + Nicotinamide adenine dinucleotide phosphate | cytosol | 2.7.1.23 | WP_090523458.1 | -
NAD synthase (nh3) | ATP + Deamino-NAD+ + Ammonium -> AMP + H+ + Nicotinamide adenine dinucleotide + Diphosphate | cytosol | 6.3.1.5 | WP_090524653.1 | -
Nicotinamidase | H2O + Nicotinamide -> Nicotinate + Ammonium | cytosol | 3.5.1.19 | WP_090521616.1 or WP_090522320.1 | -
Nicotinic acid mononucleotide pyrophosphorylase | ATP + H2O + Nicotinate + 5-Phospho-alpha-D-ribose 1-diphosphate -> ADP + Nicotinate D-ribonucleotide + Phosphate + Diphosphate | cytosol | 6.3.4.21 | WP_090522318.1 | -
Ribosylnicotinamide kinase | ATP + N Ribosylnicotinamide C11H15N2O5 -> ADP + H+ + NMN | cytosol | 2.7.1.22 | WP_090522463.1 | -

Subsystem: Cofactor and Prosthetic Group Biosynthesis